Snurf-ps2
Organism: Rattus norvegicus (translated from human by orthology)
Evidence: text mining, prediction, high-throughput screens or automatic expansion of pathway diagrams; not curated as such by hand
Identifier: F1LSU8

Text-mined or predicted regulation:
1. A0A0G2JTJ9 induces transcription of Snurf-ps2 [ExTRI; PMID 15689352]
2. Esr1 induces transcription of Snurf-ps2 [ExTRI; PMID 11696545]
3. Tbp induces transcription of Snurf-ps2 [ExTRI; PMID 11696545]
4. Wt1 induces transcription of Snurf-ps2 [GEREDB; PMID 11866449]
5. Transcription factors without a cited paper, each regulates transcription of Snurf-ps2: Egr1, Ets1 [PAZAR, DoRothEA confidence D]